Phosphatidylglycerol biosynthesis in Thermotalea metallivorans

Class: Phospholipid metabolism. Proteins placed by automatic annotation (unreviewed entries).

Sub-pathway: phosphatidylglycerol from CDP-diacylglycerol
Step 1 of 2: CDP-diacylglycerol--glycerol-3-phosphate 1-phosphatidyltransferase (EC 2.7.8.5). Genes: pgsA_2 (AN619_15650, A0A140L5I6), pgsA_1 (AN619_03630, A0A140LBI3)
  a CDP-1,2-diacyl-sn-glycerol + sn-glycerol 3-phosphate = a 1,2-diacyl-sn-glycero-3-phospho-(1'-sn-glycero-3'-phosphate) + CMP + H(+) [RHEA:12593]
